EMBL GEMs Tetrasphaera elongata Lp2: Reactions with no subsystem
Organism: Tetrasphaera elongata Lp2
16 reactions and 7 genes.

reaction | equation | compartment | EC | gene rule | PMID
ECOAH5_2: 3 hydroxyacyl CoA dehydratase  3 hydroxydodecanoyl CoA | (S)-3-Hydroxydodecanoyl-CoA <=> H2O + Trans Dodec 2 enoyl CoA | cytosol | - | - | -
FLDO: NAD(P)H-flavin oxidoreductase | Reduced FMN + NADP+ => FMN + H+ + NADPH | cytosol | 1.5.1.39 | - | -
GTHPe_1: Glutathione peroxidase | Oxidized glutathione + 2 H2O <=> 2 Reduced glutathione + Hydrogen peroxide | extracellular space | - | WP_010851256.1 | -
KARA1i: Acetohydroxy acid isomeroreductase | (S)-2-Acetolactate + H+ + NADPH => (R)-2,3-Dihydroxy-3-methylbutanoate + NADP+ | cytosol | 1.1.1.86 | WP_010851894.1 | -
KAT2: 3-ketoacyl-CoA thiolase | 3-Oxohexanoyl-CoA + CoA => Acetyl-CoA + Butanoyl-CoA | cytosol | 2.3.1.9 | WP_010850413.1 or WP_010851232.1 | -
HMGCOASi: Hydroxymethylglutaryl CoA synthase (ir) | Acetoacetyl-CoA + Acetyl-CoA + H2O => CoA + H+ + Hydroxymethylglutaryl CoA | cytosol | 2.3.3.10 | - | -
KAT3: 3-ketoacyl-CoA thiolase | 3-Oxooctanoyl-CoA + CoA => Acetyl-CoA + Hexanoyl-CoA (n-C6:0CoA) | cytosol | 2.3.1.9 | WP_010850413.1 or WP_010851232.1 | -
KAT4: 3-ketoacyl-CoA thiolase | 3-Oxodecanoyl-CoA + CoA => Acetyl-CoA + Octanoyl-CoA (n-C8:0CoA) | cytosol | 2.3.1.9 | WP_010850413.1 or WP_010851232.1 | -
KAT5: 3-ketoacyl-CoA thiolase | 3-Oxododecanoyl-CoA + CoA => Acetyl-CoA + Decanoyl-CoA (n-C10:0CoA) | cytosol | 2.3.1.9 | WP_010850413.1 or WP_010851232.1 | -
KAT6: 3-ketoacyl-CoA thiolase | 3-Oxotetradecanoyl-CoA + CoA => Acetyl-CoA + Dodecanoyl-CoA (n-C12:0CoA) | cytosol | 2.3.1.9 | WP_010850413.1 or WP_010851232.1 | -
KAT7: 3-ketoacyl-CoA thiolase | 3-Oxohexadecanoyl-CoA + CoA => Acetyl-CoA + Tetradecanoyl-CoA (n-C14:0CoA) | cytosol | 2.3.1.9 | WP_010850413.1 or WP_010851232.1 | -
NCTPPRT: Nicotinate phosphoribosyltransferase | Nicotinate D-ribonucleotide + Diphosphate <=> H+ + Nicotinate + 5-Phospho-alpha-D-ribose 1-diphosphate | cytosol | - | - | -
PGK_1: Phosphoglycerate kinase | 3-Phospho-D-glyceroyl phosphate + ADP <=> 3-Phospho-D-glycerate + ATP | cytosol | - | WP_010850996.1 | -
PGM_1: Phosphoglycerate mutase | 3-Phospho-D-glycerate <=> D-Glycerate 2-phosphate | cytosol | 5.4.2.12 | WP_010851899.1 | -
PPGKr | D-Glucose 6-phosphate + H2O => D-Glucose + Phosphate | cytosol | 3.1.3.9 | WP_010850814.1 | -
Growth: Biomass reaction | 0.000215957 10-Formyltetrahydrofolate + 0.497466 L-Alanine + 0.000215957 S-Adenosyl-L-methionine + 0.286451 L-Arginine + 0.233442 L-Asparagine + 0.233442 L-Aspartate + 52.4155 ATP + 0.00504062 Calcium + 0.00504062 Chloride + 0.000557809 CoA + 9.68419e-05 Co2+ + 0.129292 CTP + 0.000686609 Cu2+ + 0.0886878 L-Cysteine + 0.0253397 DATP + 0.0261638 DCTP + 0.0261638 DGTP + 0.0253397 DTTP + 0.000215957 FAD + 0.00650293 Fe2+ + 0.00756142 Fe3+ + 0.254849 L-Glutamine + 0.254849 L-Glutamate + 0.59329 Glycine + 0.208303 GTP + 47.0666 H2O + 0.0917461 L-Histidine + 0.281354 L-Isoleucine + 0.189029 Potassium + 0.436303 L-Leucine + 0.332324 L-Lysine + 0.148832 L-Methionine + 0.00840103 Magnesium + 0.000215957 5,10-Methylenetetrahydrofolate + 0.000669178 Mn2+ + 9.68419e-05 Menaquinol 8 + 0.00177318 NAD+ + 0.000432883 NADP+ + 0.179414 L-Phenylalanine + 0.214074 L-Proline + 0.000215957 Pyridoxal 5'-phosphate + 0.000215957 Riboflavin + 0.208977 L-Serine + 0.004201 Sulfate + 0.000215957 5,6,7,8-Tetrahydrofolate + 0.000215957 Thiamine diphosphate + 0.245675 L-Threonine + 0.0550478 L-Tryptophan + 0.133541 L-Tyrosine + 0.0968419 Undecaprenyl-diphospho-N-acetylmuramoyl-(N-acetylglucosamine)-L-ala-D-glu-meso-2,6-diaminopimeloyl-D-ala-D-ala + 0.139553 UTP + 0.409798 L-Valine + 0.000330231 Zinc => 52.2462 ADP + 52.2462 H+ + 52.242 Phosphate + 0.749462 Diphosphate | cytosol | - | - | -

Genes: WP_010851256.1, WP_010851894.1, WP_010850413.1, WP_010851232.1, WP_010850996.1, WP_010851899.1, WP_010850814.1